Pathway: Teichoic acid biosynthesis - Mycolicibacterium parafortuitum
KEGG pathway mpat00552
Organism: Mycolicibacterium parafortuitum (Prokaryotes > Bacteria > Actinomycetota > Mycolicibacterium)
Genes are placed on KEGG's reference pathway by orthology. The organism may not use every step.
Only part of this genome's gene assignments is listed here.
Class: Metabolism > Glycan biosynthesis and metabolism

[Reactions]
- di-trans,poly-cis-Undecaprenyl diphosphate => di-trans,poly-cis-Undecaprenyl phosphate. di-trans,poly-cis-Undecaprenyl diphosphate + H2O <=> di-trans,poly-cis-Undecaprenyl phosphate + Orthophosphate (R05627, EC 3.6.1.27). Catalysed by undecaprenyl-diphosphatase: uppP (MPNTM1_03524).
- UDP-N-acetyl-D-glucosamine + di-trans,poly-cis-Undecaprenyl phosphate => N-Acetyl-alpha-D-glucosaminyl-diphospho-ditrans,octacis-undecaprenol. UDP-N-acetyl-D-glucosamine + di-trans,poly-cis-Undecaprenyl phosphate <=> N-Acetyl-alpha-D-glucosaminyl-diphospho-ditrans,octacis-undecaprenol + UMP (R12859, EC 2.7.8.33). Catalysed by UDP-GlcNAc:undecaprenyl-phosphate/decaprenyl-phosphate GlcNAc-1-phosphate transferase: wecA (MPNTM1_02874).
